L-serine biosynthesis in Micromonospora arida

Class: Amino-acid biosynthesis. Proteins placed by automatic annotation (unreviewed entries).

Sub-pathway: L-serine from 3-phospho-D-glycerate
Step 1 of 3: phosphoglycerate dehydrogenase (EC 1.1.1.95); 2-oxoglutarate reductase (EC 1.1.1.399). Genes: DLJ58_06540 (A0A3N9XG30)
  (2R)-3-phosphoglycerate + NAD(+) = 3-phosphooxypyruvate + NADH + H(+) [RHEA:12641]
  (R)-2-hydroxyglutarate + NAD(+) = 2-oxoglutarate + NADH + H(+) [RHEA:49612]
Step 2 of 3: phosphoserine transaminase (EC 2.6.1.52). Genes: DLJ58_22845 (A0A3N9X1B3)
  O-phospho-L-serine + 2-oxoglutarate = 3-phosphooxypyruvate + L-glutamate [RHEA:14329]
  4-(phosphooxy)-L-threonine + 2-oxoglutarate = (R)-3-hydroxy-2-oxo-4-phosphooxybutanoate + L-glutamate [RHEA:16573]
